# Vitamin B6 metabolism - Phormidium yuhuli
KEGG pathway pyh00750
Organism: Phormidium yuhuli (Prokaryotes > Bacteria > Cyanobacteriota > Phormidium)
Genes are placed on KEGG's reference pathway by orthology. The organism may not use every step.
Only part of this genome's gene assignments is listed here.
Class: Metabolism > Metabolism of cofactors and vitamins

[Reactions]
3-Amino-2-oxopropyl phosphate => Pyridoxine phosphate. 3-Amino-2-oxopropyl phosphate + 1-Deoxy-D-xylulose 5-phosphate <=> Pyridoxine phosphate + Orthophosphate + 2 H2O (R05838, EC 2.6.99.2). Catalysed by pyridoxine 5-phosphate synthase: NEA10_17610.
Pyridoxine phosphate => Pyridoxal phosphate. Pyridoxine phosphate + Oxygen <=> Hydrogen peroxide + Pyridoxal phosphate (R00278, EC 1.4.3.5). Catalysed by pyridoxamine 5'-phosphate oxidase: NEA10_14450.
O-Phospho-4-hydroxy-L-threonine => 4-Hydroxy-L-threonine. O-Phospho-4-hydroxy-L-threonine + H2O <=> 4-Hydroxy-L-threonine + Orthophosphate (R05086, EC 4.2.3.1). Catalysed by threonine synthase: thrC (NEA10_04645), thrC (NEA10_13385).
Pyridoxine <=> Pyridoxal. Pyridoxine + NADP+ <=> Pyridoxal + NADPH + H+ (R01708, EC 1.1.1.65). Catalysed by pyridoxine 4-dehydrogenase: NEA10_17695.
Pyridoxine <=> Pyridoxal. Pyridoxine + Oxygen <=> Pyridoxal + Hydrogen peroxide (R01711, EC 1.4.3.5). Catalysed by pyridoxamine 5'-phosphate oxidase: NEA10_14450.
Pyridoxamine phosphate => Pyridoxal phosphate. Pyridoxamine phosphate + H2O + Oxygen <=> Pyridoxal phosphate + Ammonia + Hydrogen peroxide (R00277, EC 1.4.3.5). Catalysed by pyridoxamine 5'-phosphate oxidase: NEA10_14450.
Pyridoxamine <=> Pyridoxal. Pyridoxamine + H2O + Oxygen <=> Pyridoxal + Ammonia + Hydrogen peroxide (R01710, EC 1.4.3.5). Catalysed by pyridoxamine 5'-phosphate oxidase: NEA10_14450.
